Cationic antimicrobial peptide (CAMP) resistance - Mesotoga prima
KEGG pathway mpg01503
Organism: Mesotoga prima (Prokaryotes > Bacteria > Thermotogota > Mesotoga)
Genes are placed on KEGG's reference pathway by orthology. The organism may not use every step.
Class: Human Diseases > Drug resistance: antimicrobial

Cationic antimicrobial peptides (CAMPs) play an important role in host defense against microbial infection and are key components of the innate immune response. These are found among all classes of life ranging from prokaryotes to humans. In addition to the natural peptides, thousands of synthetic variants have been produced. CAMPs weaken the integrity of the bacterial inner and outer membranes and subsequently kill bacterial cells. On the other hand, bacteria have developed a number of mechanisms against CAMPs. These resistance mechanisms include decreased affinity to CAMPs by substitution of anionic cell surface constituents with cationic molecules; biosynthesis and crosslinking of cell envelope components; external trapping mechanisms that bind or neutralize the CAMPs by direct secretion of proteins, or the release of CAMPs binding molecules from the host cell surface; membrane efflux pumps; and production of peptidases.

Genes:
Theba_0876: N-acetylmuramoyl-L-alanine amidase [K01448; EC 3.5.1.28]
Theba_0557: periplasmic serine protease, Do/DeqQ family [K04771; EC 3.4.21.107]
